A KEGG organism pathway
Organism: Methanobacterium ferruginis (Prokaryotes > Archaea > Methanobacteriota > Methanobacterium)
Genes are placed on KEGG's reference pathway by orthology. The organism may not use every step.
Only part of this genome's gene assignments is listed here.

## Genes
  GCM10025860_06130: hypothetical protein [K07466]

Name of this pathway: Nucleotide excision repair - Methanobacterium ferruginis
KEGG pathway mfeg03420
Class: Genetic Information Processing > Replication and repair

Nucleotide excision repair (NER) is a mechanism to recognize and repair bulky DNA damage caused by compounds, environmental carcinogens, and exposure to UV-light. In humans hereditary defects in the NER pathway are linked to at least three diseases: xeroderma pigmentosum (XP), Cockayne syndrome (CS), and trichothiodystrophy (TTD). The repair of damaged DNA involves at least 30 polypeptides within two different sub-pathways of NER known as transcription-coupled repair (TCR-NER) and global genome repair (GGR-NER). TCR refers to the expedited repair of lesions located in the actively transcribed strand of genes by RNA polymerase II (RNAP II). In GGR-NER the first step of damage recognition involves XPC-hHR23B complex together with XPE complex (in prokaryotes, uvrAB complex). The following steps of GGR-NER and TCR-NER are similar.
